Phosphatidylethanolamine biosynthesis in Amycolatopsis decaplanina DSM 44594

Class: Phospholipid metabolism. Proteins placed by automatic annotation (unreviewed entries).

Sub-pathway: phosphatidylethanolamine from CDP-diacylglycerol
Step 2 of 2: phosphatidylserine decarboxylase (EC 4.1.1.65). Genes: psd (H074_28043, M2YIR7)
  a 1,2-diacyl-sn-glycero-3-phospho-L-serine + H(+) = a 1,2-diacyl-sn-glycero-3-phosphoethanolamine + CO2 [RHEA:20828]
